# Glycosaminoglycan degradation - Neurospora crassa
KEGG pathway ncr00531
Organism: Neurospora crassa (Eukaryotes > Fungi > Ascomycetes > Sordariomycetes)
The steps and any description are KEGG's general ones. This genome's genes are matched to them by orthology.
Class: Metabolism > Glycan biosynthesis and metabolism

Reactions
  (Gal)1 (GlcNAc)2 (S)1 => (Gal)1 (GlcNAc)1 (S)1. G13074 + H2O <=> G01391 + N-Acetyl-D-glucosamine (R07809, EC 3.2.1.52). Catalysed by hexosaminidase: NCU10852.
  (Gal)1 (GlcNAc)2 (S)2 => (Gal)1 (GlcNAc)1 (S)1. G13073 + H2O <=> G01391 + N-Acetyl-D-glucosamine 6-sulfate (R07810, EC 3.2.1.52). Catalysed by hexosaminidase: NCU10852.
  (GlcA)1 (GlcNAc)2 <=> (GlcA)1 (GlcNAc)1. G00711 + H2O <=> G10008 + N-Acetyl-D-glucosamine (R10831, EC 3.2.1.52). Catalysed by beta-N-acetylhexosaminidase: NCU04726.
